# Nutrient uptake > nitrogen assimilation > nitrate assimilation > nitrite reductase

Organism: Setaria italica
Source: MapMan bin assignment (PLAZA 5.0)

Genes assigned to this bin (1):
- Seita.1G331300

Identifier: 25.1.3.2
Parent bin: Nutrient uptake > nitrogen assimilation > nitrate assimilation
